Fatty acid biosynthesis in Inquilinus limosus

Class: Lipid metabolism. Proteins placed by automatic annotation (unreviewed entries).

Member: enoyl-[acyl-carrier-protein] reductase (NADH) (EC 1.3.1.9). Genes: BWR60_17610 (A0A211ZKQ1), BWR60_09850 (A0A211ZPW6)
  a 2,3-saturated acyl-[ACP] + NAD(+) = a (2E)-enoyl-[ACP] + NADH + H(+) [RHEA:10240]
Member: beta-ketoacyl-[acyl-carrier-protein] synthase III (EC 2.3.1.180). Genes: fabH (BWR60_08045, A0A211ZQV8)
  malonyl-[ACP] + acetyl-CoA + H(+) = 3-oxobutanoyl-[ACP] + CO2 + CoA [RHEA:12080]
Member: 3-hydroxyacyl-[acyl-carrier-protein] dehydratase (EC 4.2.1.59); trans-2-decenoyl-[acyl-carrier-protein] isomerase (EC 5.3.3.14). Genes: fabA (BWR60_17600, A0A211ZKS7)
  a (3R)-hydroxyacyl-[ACP] = a (2E)-enoyl-[ACP] + H2O [RHEA:13097]
  (3R)-hydroxydecanoyl-[ACP] = (2E)-decenoyl-[ACP] + H2O [RHEA:41860]
  (2E)-decenoyl-[ACP] = (3Z)-decenoyl-[ACP] [RHEA:23568]
Member: 3-oxoacyl-[acyl-carrier-protein] reductase (EC 1.1.1.100). Genes: BWR60_11445 (A0A211ZPE7)
  a (3R)-hydroxyacyl-[ACP] + NADP(+) = a 3-oxoacyl-[ACP] + NADPH + H(+) [RHEA:17397]
Member: beta-ketoacyl-[acyl-carrier-protein] synthase I (EC 2.3.1.41); beta-ketoacyl-[acyl-carrier-protein] synthase II (EC 2.3.1.179). Genes: BWR60_33215 (A0A211Z085), BWR60_11435 (A0A211ZPH4)
  a fatty acyl-[ACP] + malonyl-[ACP] + H(+) = a 3-oxoacyl-[ACP] + holo-[ACP] + CO2 [RHEA:22836]
  (9Z)-hexadecenoyl-[ACP] + malonyl-[ACP] + H(+) = 3-oxo-(11Z)-octadecenoyl-[ACP] + holo-[ACP] + CO2 [RHEA:55040]
Other members. Genes: acpP (BWR60_11440, A0A211ZPF4), BWR60_07790 (A0A211ZRG4)
